Glutamine biosynthesis in Marinitoga piezophila KA3

Genome GCF_000255135.1 (Thermotogota); 3 of 6 orthologous groups present.

- GdhA, Glutamate dehydrogenase (COG0334; EC 1.4.1.2;EC 1.4.1.4): MARPI_RS06635 (WP_014296824.1, 426 aa)
- GlnA, Glutamine synthetase (COG0174; EC 6.3.1.2): MARPI_RS08640 (WP_014297215.1, 441 aa), MARPI_RS09255 (WP_014297330.1, 450 aa)
- GltD, NADPH-dependent glutamate synthase small chain (COG0493; EC 1.4.1.13): MARPI_RS03075 (WP_014296136.1, 617 aa)
Not found in this genome: GltB1 (COG0067), GltB2 (COG0069), GltB3 (COG0070)
